Spermidine biosynthesis in Chryseobacterium ureilyticum

Class: Amine and polyamine biosynthesis. Proteins placed by automatic annotation (unreviewed entries).

Sub-pathway: spermidine from putrescine
Step 1 of 1: spermidine synthase (EC 2.5.1.16). Genes: speE (SAMN05421786_103605, A0A1N7NJH0)
  S-adenosyl 3-(methylsulfanyl)propylamine + putrescine = S-methyl-5'-thioadenosine + spermidine + H(+) [RHEA:12721]
